# Mismatch repair - Xenorhabdus budapestensis
KEGG pathway xbu03430
Organism: Xenorhabdus budapestensis (Prokaryotes > Bacteria > Enterobacteria > Xenorhabdus)
Projected from a reference pathway through KEGG orthologs, so not all of it need apply to this organism.
Class: Genetic Information Processing > Replication and repair

## Genes
* mutS (HGO23_16380): DNA mismatch repair protein MutS [K03555]
* mutL (HGO23_17960): DNA mismatch repair endonuclease MutL [K03572]
* mutH (HGO23_15700): DNA mismatch repair endonuclease MutH [K03573]
* HGO23_05215: ATP-dependent helicase [K03657; EC 5.6.2.4]
* uvrD (HGO23_18135): DNA helicase II [K03657; EC 5.6.2.4]
* sbcB (HGO23_08275): exodeoxyribonuclease I [K01141; EC 3.1.11.1]
* xseA (HGO23_08730): exodeoxyribonuclease VII large subunit [K03601; EC 3.1.11.6]
* xseB (HGO23_16205): exodeoxyribonuclease VII small subunit [K03602; EC 3.1.11.6]
* exoX (HGO23_04010): exodeoxyribonuclease X [K10857; EC 3.1.11.-]
* recJ (HGO23_15255): single-stranded-DNA-specific exonuclease RecJ [K07462; EC 3.1.-.-]
* ssb (HGO23_02820): single-stranded DNA-binding protein [K03111]
* HGO23_04770: single-stranded DNA-binding protein [K03111]
* ssb (HGO23_14630): single-stranded DNA-binding protein [K03111]
* dnaE (HGO23_16605): DNA polymerase III subunit alpha [K02337; EC 2.7.7.7]
* dnaN (HGO23_00010): DNA polymerase III subunit beta [K02338; EC 2.7.7.7]
* dnaX (HGO23_16000): DNA polymerase III subunit gamma/tau [K02343; EC 2.7.7.7]
* holA (HGO23_13745): DNA polymerase III subunit delta [K02340; EC 2.7.7.7]
* holB (HGO23_08375): DNA polymerase III subunit delta' [K02341; EC 2.7.7.7]
* dnaQ (HGO23_05285): DNA polymerase III subunit epsilon [K02342; EC 2.7.7.7]
* HGO23_08845: DNA polymerase III subunit theta [K02345; EC 2.7.7.7]
* HGO23_17395: DNA polymerase III subunit chi [K02339; EC 2.7.7.7]
* HGO23_03165: DNA polymerase III subunit psi [K02344; EC 2.7.7.7]
* ligB (HGO23_00980): NAD-dependent DNA ligase LigB [K01972; EC 6.5.1.2]
* ligA (HGO23_07180): NAD-dependent DNA ligase LigA [K01972; EC 6.5.1.2]
* dam (HGO23_00335): adenine-specific DNA-methyltransferase [K06223; EC 2.1.1.72]
* HGO23_11390: Dam family site-specific DNA-(adenine-N6)-methyltransferase [K06223; EC 2.1.1.72]
